A KEGG organism pathway
Organism: Haematobacter massiliensis (Prokaryotes > Bacteria > Alphaproteobacteria > Haematobacter)
Projected from a reference pathway through KEGG orthologs, so not all of it need apply to this organism.

[Reaction sequence 1]
Step 1: Phosphatidylethanolamine => Phosphatidyl-N-methylethanolamine. S-Adenosyl-L-methionine + Phosphatidylethanolamine <=> S-Adenosyl-L-homocysteine + Phosphatidyl-N-methylethanolamine (R02056, EC 2.1.1.17). Catalysed by phosphatidylethanolamine/phosphatidyl-N-methylethanolamine N-methyltransferase: HmaOT1_18305.
Step 2: Phosphatidyl-N-methylethanolamine => Phosphatidyl-N-dimethylethanolamine. S-Adenosyl-L-methionine + Phosphatidyl-N-methylethanolamine <=> S-Adenosyl-L-homocysteine + Phosphatidyl-N-dimethylethanolamine (R03424, EC 2.1.1.71). Catalysed by phosphatidylethanolamine/phosphatidyl-N-methylethanolamine N-methyltransferase: HmaOT1_18305.
Step 3: Phosphatidyl-N-dimethylethanolamine => Phosphatidylcholine. S-Adenosyl-L-methionine + Phosphatidyl-N-dimethylethanolamine <=> S-Adenosyl-L-homocysteine + Phosphatidylcholine (R01320, EC 2.1.1.71). Catalysed by phosphatidylethanolamine/phosphatidyl-N-methylethanolamine N-methyltransferase: HmaOT1_18305.

[Reaction sequence 2]
Step 1: Phosphatidate => CDP-diacylglycerol. CTP + Phosphatidate <=> Diphosphate + CDP-diacylglycerol (R01799, EC 2.7.7.41). Catalysed by phosphatidate cytidylyltransferase: HmaOT1_06510.
Step 2: CDP-diacylglycerol => Phosphatidylserine. CDP-diacylglycerol + L-Serine <=> CMP + Phosphatidylserine (R01800, EC 2.7.8.8). Catalysed by CDP-diacylglycerol---serine O-phosphatidyltransferase: HmaOT1_18300.
Step 3: Phosphatidylserine => Phosphatidylethanolamine. Phosphatidylserine <=> Phosphatidylethanolamine + CO2 (R02055, EC 4.1.1.65). Catalysed by phosphatidylserine decarboxylase: HmaOT1_18295.

[Further reactions]
1,2-Diacyl-sn-glycerol => Phosphatidate. ATP + 1,2-Diacyl-sn-glycerol <=> ADP + Phosphatidate (R02240, EC 2.7.1.107). Catalysed by diacylglycerol kinase (ATP): HmaOT1_18600.
sn-Glycero-3-phosphocholine => sn-Glycerol 3-phosphate + Choline. sn-Glycero-3-phosphocholine + H2O <=> Choline + sn-Glycerol 3-phosphate (R01030, EC 3.1.4.46). Catalysed by glycerophosphoryl diester phosphodiesterase: HmaOT1_16020.
sn-Glycerol 3-phosphate <=> Glycerone phosphate. sn-Glycerol 3-phosphate + NAD+ <=> Glycerone phosphate + NADH + H+ (R00842, EC 1.1.1.94). Catalysed by glycerol-3-phosphate dehydrogenase (NAD(P)+): HmaOT1_12725.
1-Acyl-sn-glycerol 3-phosphate => Phosphatidate. Phosphatidate + CoA <=> 1-Acyl-sn-glycerol 3-phosphate + Acyl-CoA (R02241, EC 2.3.1.51). Catalysed by 1-acyl-sn-glycerol-3-phosphate acyltransferase: HmaOT1_06630.
sn-Glycerol 3-phosphate <=> Glycerone phosphate. sn-Glycerol 3-phosphate + NADP+ <=> Glycerone phosphate + NADPH + H+ (R00844, EC 1.1.1.94). Catalysed by glycerol-3-phosphate dehydrogenase (NAD(P)+): HmaOT1_12725.
sn-Glycerol 3-phosphate <=> Glycerone phosphate. sn-Glycerol 3-phosphate + FAD <=> Glycerone phosphate + FADH2 (R00848, EC 1.1.5.3). Catalysed by glycerol-3-phosphate dehydrogenase: HmaOT1_19110.
sn-Glycerol 3-phosphate => 1-Acyl-sn-glycerol 3-phosphate. Acyl phosphate + sn-Glycerol 3-phosphate <=> 1-Acyl-sn-glycerol 3-phosphate + Orthophosphate (R12241, EC 2.3.1.275). Catalysed by acyl phosphate:glycerol-3-phosphate acyltransferase: plsY (HmaOT1_03735).
Ethanolamine <=> Acetaldehyde. Ethanolamine <=> Acetaldehyde + Ammonia (R00749, EC 4.3.1.7). Catalysed by ethanolamine ammonia-lyase large subunit: eutB (HmaOT1_08595); ethanolamine ammonia-lyase small subunit: eutC (HmaOT1_08600).
sn-Glycero-3-phosphoethanolamine => Ethanolamine + sn-Glycerol 3-phosphate. sn-Glycero-3-phosphoethanolamine + H2O <=> Ethanolamine + sn-Glycerol 3-phosphate (R01470, EC 3.1.4.46). Catalysed by glycerophosphoryl diester phosphodiesterase: HmaOT1_16020.
CDP-diacylglycerol => Phosphatidylglycerophosphate. CDP-diacylglycerol + sn-Glycerol 3-phosphate <=> CMP + Phosphatidylglycerophosphate (R01801, EC 2.7.8.5). Catalysed by CDP-diacylglycerol---glycerol-3-phosphate 3-phosphatidyltransferase: pgsA (HmaOT1_03685).
Phosphatidylglycerophosphate => Phosphatidylglycerol. Phosphatidylglycerophosphate + H2O <=> Phosphatidylglycerol + Orthophosphate (R02029, EC 3.1.3.27). Catalysed by phosphatidylglycerophosphatase A: HmaOT1_08340.
Phosphatidylglycerol => Cardiolipin. 2 Phosphatidylglycerol <=> Cardiolipin + Glycerol (R07390, EC 2.7.8.-). Catalysed by cardiolipin synthase A/B: HmaOT1_04830.
Phosphatidylglycerol => Cardiolipin. Phosphatidylglycerol + Phosphatidylethanolamine <=> Cardiolipin + Ethanolamine (R11062, EC 2.7.8.-). Catalysed by cardiolipin synthase C: HmaOT1_08590, HmaOT1_10325.
CDP-diacylglycerol => Phosphatidylcholine. CDP-diacylglycerol + Choline <=> CMP + Phosphatidylcholine (R05794, EC 2.7.8.24). Catalysed by phosphatidylcholine synthase: HmaOT1_03015.

[Other genes on the map]
HmaOT1_09895: alpha/beta hydrolase [K01048; EC 3.1.1.5]

This pathway is Glycerophospholipid metabolism - Haematobacter massiliensis.
KEGG pathway hml00564
Class: Metabolism > Lipid metabolism

[Modules complete in this genome]
Phosphatidylcholine (PC) biosynthesis, PE => PC (M00091)
Phosphatidylethanolamine (PE) biosynthesis, PA => PS => PE (M00093)
